Ribosome - Oceanobacillus jeddahense
KEGG pathway ojd03010
Organism: Oceanobacillus jeddahense (Prokaryotes > Bacteria > Bacilli > Oceanobacillus)
Genes are placed on KEGG's reference pathway by orthology. The organism may not use every step.
Only part of this genome's gene assignments is listed here.
Class: Genetic Information Processing > Translation

Genes:
- rplA (NP439_00635): large subunit ribosomal protein L1 [K02863]
- rplJ (NP439_00640): large subunit ribosomal protein L10 [K02864]
- rplK (NP439_00630): large subunit ribosomal protein L11 [K02867]
- rplN (NP439_00745): large subunit ribosomal protein L14 [K02874]
- rplO (NP439_00790): large subunit ribosomal protein L15 [K02876]
- rplP (NP439_00730): large subunit ribosomal protein L16 [K02878]
- rplQ (NP439_00830): large subunit ribosomal protein L17 [K02879]
- rplR (NP439_00775): large subunit ribosomal protein L18 [K02881]
- rplT (NP439_11735): large subunit ribosomal protein L20 [K02887]
- rplU (NP439_12130): large subunit ribosomal protein L21 [K02888]
- rplV (NP439_00720): large subunit ribosomal protein L22 [K02890]
- rplW (NP439_00705): large subunit ribosomal protein L23 [K02892]
- rplX (NP439_00750): large subunit ribosomal protein L24 [K02895]
- rpmA (NP439_12140): large subunit ribosomal protein L27 [K02899]
- rpmB (NP439_16170): large subunit ribosomal protein L28 [K02902]
- rpmC (NP439_00735): large subunit ribosomal protein L29 [K02904]
- rplC (NP439_00695): large subunit ribosomal protein L3 [K02906]
- rpmD (NP439_00785): large subunit ribosomal protein L30 [K02907]
- rpmF (NP439_16480): large subunit ribosomal protein L32 [K02911]
- rpmG (NP439_00615): large subunit ribosomal protein L33 [K02913]
- rpmG (NP439_14890): large subunit ribosomal protein L33 [K02913]
- rpmH (NP439_24530): large subunit ribosomal protein L34 [K02914]
- rpmI (NP439_11730): large subunit ribosomal protein L35 [K02916]
- rpmJ (NP439_00810): large subunit ribosomal protein L36 [K02919]
- rplD (NP439_00700): large subunit ribosomal protein L4 [K02926]
- rplE (NP439_00755): large subunit ribosomal protein L5 [K02931]
- rplL (NP439_00645): large subunit ribosomal protein L7/L12 [K02935]
- rplI (NP439_24370): large subunit ribosomal protein L9 [K02939]
- rpsA (NP439_12775): small subunit ribosomal protein S1 [K02945]
- rpsK (NP439_00820): small subunit ribosomal protein S11 [K02948]
- rpsL (NP439_00665): small subunit ribosomal protein S12 [K02950]
- rpsM (NP439_00815): small subunit ribosomal protein S13 [K02952]
- rpsO (NP439_15740): small subunit ribosomal protein S15 [K02956]
- rpsP (NP439_16085): small subunit ribosomal protein S16 [K02959]
- rpsQ (NP439_00740): small subunit ribosomal protein S17 [K02961]
- rpsR (NP439_24400): small subunit ribosomal protein S18 [K02963]
- rpsS (NP439_00715): small subunit ribosomal protein S19 [K02965]
- rpsB (NP439_15830): small subunit ribosomal protein S2 [K02967]
- rpsT (NP439_15440): small subunit ribosomal protein S20 [K02968]
- rpsU (NP439_15100): small subunit ribosomal protein S21 [K02970]
- rpsC (NP439_00725): small subunit ribosomal protein S3 [K02982]
- rpsD (NP439_17060): small subunit ribosomal protein S4 [K02986]
- rpsE (NP439_00780): small subunit ribosomal protein S5 [K02988]
- rpsF (NP439_24410): small subunit ribosomal protein S6 [K02990]
- rpsG (NP439_00670): small subunit ribosomal protein S7 [K02992]
- rpsH (NP439_00765): small subunit ribosomal protein S8 [K02994]
- rpsI (NP439_00860): small subunit ribosomal protein S9 [K02996]
